Organism: Setaria viridis
Source: MapMan bin assignment (PLAZA 5.0)

Genes assigned to this bin (2):
- LOC117835948 (COMPASS-like H3K4 histone methylase component WDR5A)
- LOC117844627 (COMPASS-like H3K4 histone methylase component WDR5B)

MapMan bin: Chromatin organisation > post-translational histone modification > histone lysine methylation > COMPASS histone trimethylation complex > component WDR5
Identifier: 12.3.3.1.3
Parent bin: Chromatin organisation > post-translational histone modification > histone lysine methylation > COMPASS histone trimethylation complex
